Dimethylallyl diphosphate biosynthesis in Zygotorulaspora mrakii

Class: Isoprenoid biosynthesis. Proteins placed by automatic annotation (unreviewed entries).

Sub-pathway: dimethylallyl diphosphate from isopentenyl diphosphate
Step 1 of 1: isopentenyl-diphosphate Delta-isomerase (EC 5.3.3.2). Genes: HG535_0A03860 (A0A7H9AWC7)
  isopentenyl diphosphate = dimethylallyl diphosphate [RHEA:23284]
